# Terpenoid backbone biosynthesis - Candidatus Desulforudis audaxviator
KEGG pathway dau00900
Organism: Candidatus Desulforudis audaxviator (Prokaryotes > Bacteria > Clostridia > Desulforudis)
The steps and any description are KEGG's general ones. This genome's genes are matched to them by orthology.
Class: Metabolism > Metabolism of terpenoids and polyketides

## C5 isoprenoid biosynthesis, non-mevalonate pathway (module M00096, partly present)
Step 1: D-Glyceraldehyde 3-phosphate + Pyruvate <=> 1-Deoxy-D-xylulose 5-phosphate. Pyruvate + D-Glyceraldehyde 3-phosphate <=> 1-Deoxy-D-xylulose 5-phosphate + CO2 (R05636, EC 2.2.1.7). Catalysed by 1-deoxy-D-xylulose-5-phosphate synthase: Daud_1027.
Step 2: 1-Deoxy-D-xylulose 5-phosphate => 2-C-Methyl-D-erythritol 4-phosphate. 2-C-Methyl-D-erythritol 4-phosphate + NADP+ <=> 1-Deoxy-D-xylulose 5-phosphate + NADPH + H+ (R05688, EC 1.1.1.267). Catalysed by 1-deoxy-D-xylulose-5-phosphate reductoisomerase: Daud_0615.
Step 3: 2-C-Methyl-D-erythritol 4-phosphate => 4-(Cytidine 5'-diphospho)-2-C-methyl-D-erythritol. 2-C-Methyl-D-erythritol 4-phosphate + CTP <=> 4-(Cytidine 5'-diphospho)-2-C-methyl-D-erythritol + Diphosphate (R05633, EC 2.7.7.60). Catalysed by 2-C-methyl-D-erythritol 4-phosphate cytidylyltransferase / 2-C-methyl-D-erythritol 2,4-cyclodiphosphate synthase: Daud_0186.
Step 4: 4-(Cytidine 5'-diphospho)-2-C-methyl-D-erythritol => 2-Phospho-4-(cytidine 5'-diphospho)-2-C-methyl-D-erythritol. 4-(Cytidine 5'-diphospho)-2-C-methyl-D-erythritol + ATP <=> 2-Phospho-4-(cytidine 5'-diphospho)-2-C-methyl-D-erythritol + ADP (R05634, EC 2.7.1.148). Catalysed by 4-diphosphocytidyl-2-C-methyl-D-erythritol kinase: Daud_0058.
Step 5: 2-Phospho-4-(cytidine 5'-diphospho)-2-C-methyl-D-erythritol => 2-C-Methyl-D-erythritol 2,4-cyclodiphosphate. 2-Phospho-4-(cytidine 5'-diphospho)-2-C-methyl-D-erythritol <=> 2-C-Methyl-D-erythritol 2,4-cyclodiphosphate + CMP (R05637, EC 4.6.1.12). Catalysed by 2-C-methyl-D-erythritol 4-phosphate cytidylyltransferase / 2-C-methyl-D-erythritol 2,4-cyclodiphosphate synthase: Daud_0186.
Step 6: 2-C-Methyl-D-erythritol 2,4-cyclodiphosphate => 1-Hydroxy-2-methyl-2-butenyl 4-diphosphate. 2-C-Methyl-D-erythritol 2,4-cyclodiphosphate + 2 Reduced ferredoxin <=> 1-Hydroxy-2-methyl-2-butenyl 4-diphosphate + H2O + 2 Oxidized ferredoxin (R08689, EC 1.17.7.1). Catalysed by (E)-4-hydroxy-3-methylbut-2-enyl-diphosphate synthase: Daud_0617. Alternatively: 1-Hydroxy-2-methyl-2-butenyl 4-diphosphate + H2O + Oxidized flavodoxin <=> 2-C-Methyl-D-erythritol 2,4-cyclodiphosphate + Reduced flavodoxin (R10859, EC 1.17.7.3). Catalysed by (E)-4-hydroxy-3-methylbut-2-enyl-diphosphate synthase: Daud_0617.
Step 7: 1-Hydroxy-2-methyl-2-butenyl 4-diphosphate => Isopentenyl diphosphate. 1-Hydroxy-2-methyl-2-butenyl 4-diphosphate + 2 Reduced ferredoxin + 2 H+ <=> Isopentenyl diphosphate + 2 Oxidized ferredoxin + H2O (R05884, EC 1.17.7.4). Catalysed by 4-hydroxy-3-methylbut-2-en-1-yl diphosphate reductase: Daud_1178.
Step 8: Isopentenyl diphosphate <=> Dimethylallyl diphosphate. Reaction R01123. No gene is listed for this step.

## C10-C20 isoprenoid biosynthesis, bacteria (module M00364, partly present)
Step 1: Dimethylallyl diphosphate + Isopentenyl diphosphate => Geranyl diphosphate. Dimethylallyl diphosphate + Isopentenyl diphosphate <=> Diphosphate + Geranyl diphosphate (R01658, EC 2.5.1.1). Catalysed by geranylgeranyl diphosphate synthase, type II: Daud_1025.
Step 2: Geranyl diphosphate + Isopentenyl diphosphate => trans,trans-Farnesyl diphosphate. Geranyl diphosphate + Isopentenyl diphosphate <=> Diphosphate + trans,trans-Farnesyl diphosphate (R02003, EC 2.5.1.10). Catalysed by geranylgeranyl diphosphate synthase, type II: Daud_1025.
Step 3: trans,trans-Farnesyl diphosphate + Isopentenyl diphosphate => Geranylgeranyl diphosphate. trans,trans-Farnesyl diphosphate + Isopentenyl diphosphate <=> Diphosphate + Geranylgeranyl diphosphate (R02061, EC 2.5.1.29). Catalysed by geranylgeranyl diphosphate synthase, type II: Daud_1025.

## Further reactions
trans-Anhydromevalonate 5-phosphate => Isopentenyl phosphate. trans-Anhydromevalonate 5-phosphate <=> Isopentenyl phosphate + CO2 (R12895, EC 4.1.1.126). Catalysed by flavin prenyltransferase: Daud_0482.
1-Hydroxy-2-methyl-2-butenyl 4-diphosphate => Dimethylallyl diphosphate. Dimethylallyl diphosphate + 2 Oxidized ferredoxin + H2O <=> 1-Hydroxy-2-methyl-2-butenyl 4-diphosphate + 2 Reduced ferredoxin + 2 H+ (R08210, EC 1.17.7.4). Catalysed by 4-hydroxy-3-methylbut-2-en-1-yl diphosphate reductase: Daud_1178.
trans,trans-Farnesyl diphosphate => di-trans,poly-cis-Undecaprenyl diphosphate. trans,trans-Farnesyl diphosphate + 8 Isopentenyl diphosphate <=> di-trans,poly-cis-Undecaprenyl diphosphate + 8 Diphosphate (R06447, EC 2.5.1.31). Catalysed by undecaprenyl diphosphate synthase: Daud_0610.
trans,trans-Farnesyl diphosphate => all-trans-Heptaprenyl diphosphate. trans,trans-Farnesyl diphosphate + 4 Isopentenyl diphosphate <=> all-trans-Heptaprenyl diphosphate + 4 Diphosphate (R09247, EC 2.5.1.30). Catalysed by heptaprenyl diphosphate synthase component 2: Daud_1350.

## Other genes on the map
Daud_1086: hypothetical protein
